One subsystem of 293424.6 (emmamglass/bacterialvaginosis_interactions), a genome-scale metabolic model of uncultured Gardnerella sp.: 13 reactions and 16 genes.
The model file names no subsystems; reactions are grouped by the subsystem or pathway that their identifiers have in BiGG, VMH, KEGG or MetaCyc, so a group may be only a fragment of its pathway.
Identifiers like gvg:HMPREF0421_20388 are KEGG genes, often of other species, which seem to stand in for this genome's matching genes.

reaction | equation | compartment | EC | gene rule | PMID
Phosphoglucomutase | Ribose 1-phosphate ⇌ alpha-D-Ribose 5-phosphate | cytosol | 5.4.2.2, 5.4.2.7 | gvg:HMPREF0421_20388 or scou:SCORR_v1c07590 | -
Transketolase | D-Xylulose5-phosphate + alpha-D-Ribose 5-phosphate ⇌ Glyceraldehyde3-phosphate + Sedoheptulose7-phosphate | cytosol | 2.2.1.1 | apv:Apar_0129 | -
Transaldolase | Glyceraldehyde3-phosphate + Sedoheptulose7-phosphate ⇌ D-fructose-6-phosphate + D-Erythrose4-phosphate | cytosol | 2.2.1.2 | gvg:HMPREF0421_20790 | -
D-Fructose 6-phosphate:D-glyceraldehyde-3-phosphate glycolaldehyde transferase | D-Xylulose5-phosphate + D-Erythrose4-phosphate ⇌ Glyceraldehyde3-phosphate + 6-O-phosphonato-beta-D-fructofuranose | cytosol | 2.2.1.1 | apv:Apar_0129 | -
Ribokinase | D-Ribose + ATP ⇌ ribose-5-phosphate + ADP + H+ | cytosol | 2.7.1.15 | mbj:KQ51_01759 or gvg:HMPREF0421_20202 or phau:PH4a_17015 | -
5-phosphoribose pyrophosphorylase | ATP + ribose-5-phosphate ⇌ AMP + H+ + PRPP | cytosol | 2.7.6.1 | gva:HMPREF0424_1015 or gvh:HMPREF9231_0378 | -
5-phosphoribose isomerase | ribose-5-phosphate ⇌ D-Ribulose5-phosphate | cytosol | 5.3.1.6 | gva:HMPREF0424_0296 | -
Erythrose-4-Phosphate Epimerase | D-Ribulose5-phosphate ⇌ D-Xylulose5-phosphate | cytosol | 5.1.3.1 | gvh:HMPREF9231_0758 | -
D-Xylulose 5-Phosphate D-Glyceraldehyde-3-Phosphate-Lyase (Adding Phosphate; Acetyl-Phosphate-Forming) | Phosphate + D-Xylulose5-phosphate → H2O + Glyceraldehyde3-phosphate + Acetylphosphate | cytosol | 4.1.2.22, 4.1.2.9 | gvg:HMPREF0421_20576 | -
Phosphogluconate Dehydrogenase (Decarboxylating) | NADP + 6-Phospho-D-gluconate ⇌ NADPH + CO2 + D-Ribulose5-phosphate | cytosol | 1.1.1.351, 1.1.1.44 | snu:SPNA45_01674 or gva:HMPREF0424_0180 | -
Deoxyribokinase | deoxyribose-5-phosphate + ADP + H+ ⇌ Thyminose + ATP | cytosol | 2.7.1.15 | mbj:KQ51_01759 or gvg:HMPREF0421_20202 or phau:PH4a_17015 | -
6-phosphoglucose dehydrogenase | beta-D-Glucose 6-phosphate + NADP ⇌ NADPH + H+ + 6-phospho-D-glucono-1-5-lactone | cytosol | 1.1.1.49 | gva:HMPREF0424_0185 | -
6-Phosphogluconolactonase | 6-phospho-D-glucono-1-5-lactone + H2O ⇌ 6-Phospho-D-gluconate + H+ | cytosol | 3.1.1.31 | gva:HMPREF0424_0183 | -

Subsystem: Pentose phosphate pathway